Organism: Shewanella mangrovi. Proteins placed by automatic annotation (unreviewed entries).

Sub-pathway: spermidine from putrescine
Step 1 of 1: spermidine synthase (EC 2.5.1.16). Genes: speE (HR45_01370, A0A094JGJ6), speE (HR45_03645, A0A094JKE6)
  S-adenosyl 3-(methylsulfanyl)propylamine + putrescine = S-methyl-5'-thioadenosine + spermidine + H(+) [RHEA:12721]

Pathway: spermidine biosynthesis (amine and polyamine biosynthesis) in Shewanella mangrovi.
